ABC transporters - Kitasatospora setae
KEGG pathway ksk02010
Organism: Kitasatospora setae (Prokaryotes > Bacteria > Actinomycetota > Kitasatospora)
Derived from the reference map by orthology, which does not show that the pathway is active here.
Class: Environmental Information Processing > Membrane transport

The ATP-binding cassette (ABC) transporters form one of the largest known protein families, and are widespread in bacteria, archaea, and eukaryotes. They couple ATP hydrolysis to active transport of a wide variety of substrates such as ions, sugars, lipids, sterols, peptides, proteins, and drugs. The structure of a prokaryotic ABC transporter usually consists of three components; typically two integral membrane proteins each having six transmembrane segments, two peripheral proteins that bind and hydrolyze ATP, and a periplasmic (or lipoprotein) substrate-binding protein. Many of the genes for the three components form operons as in fact observed in many bacterial and archaeal genomes. On the other hand, in a typical eukaryotic ABC transporter, the membrane spanning protein and the ATP-binding protein are fused, forming a multi-domain protein with the membrane-spanning domain (MSD) and the nucleotide-binding domain (NBD).

Interactions and regulation (reference wiring, genes placed by orthology):
Orthophosphate is linked to the complex of pstB/KSE_10370 [pstB] + pstA/KSE_10400 [pstA] + pstC/KSE_10410 [pstC] + pstS/KSE_10390 [pstS] (relation type not given).
Teichoic acid is linked to the complex of rfbB1 + rfbA1 (relation type not given).
Taurine is linked to the complex of tauB + tauC + tauA (relation type not given).
Alkanesulfonate is linked to the complex of ssuB3 group (ssuB3, ssuB1, ssuB2, KSE_05990 [ssuB], KSE_33170 [ssuB]) + ssuC3 group (ssuC3, ssuC1, ssuC2, KSE_06000 [ssuC], KSE_33160 [ssuC]) + ssuA3 group (ssuA3, ssuA1, ssuA2, KSE_06010 [ssuA], KSE_33150 [ssuA], KSE_62880 [ssuA]) (relation type not given).
Hemine is linked to the complex of KSE_11650 [hrtA]/KSE_66850 [hrtA] + KSE_11660 [hrtB]/KSE_66860 [hrtB] (relation type not given).
Oleandomycin is linked to the complex of KSE_23530 [oleC4] + KSE_23540 [oleC5] (relation type not given).
Molybdate is linked to the complex of modC + modB + modA/KSE_75200 [modA] (relation type not given).
L-Glutamate is linked to the complex of gluA1/gluA2 + gluD1/gluD2 + gluC1/gluC2 + gluB1/gluB2/KSE_66290 [gluB] (relation type not given).
Maltose/Maltodextrin is linked to msiK (relation type not given).
Betaine/Choline/L-Proline is linked to the complex of KSE_61950 [opuA] + KSE_61930 [opuBD]/KSE_61940 [opuBD] + KSE_61920 [opuC] (relation type not given).
Galactose oligosaccharide/Cyclomaltodextrin/Maltodextrin is linked to the complex of msiK + malG + malF + malE (relation type not given).
L-Valine/L-Leucine/L-Isoleucine is linked to the complex of livF + livG + livM + livH + KSE_20280 [livK]/KSE_44830 [livK] (relation type not given).
Melibiose/Raffinose/Isomaltotriose is linked to the complex of msiK + KSE_73840 [msmG] + KSE_73850 [msmF] + KSE_73860 [msmE] (relation type not given).
Lactose/L-Arabinose is linked to the complex of araQ + araP + araN (relation type not given).
Mannitol/D-Sorbitol is linked to msiK (relation type not given).
D-Methionine is linked to the complex of metN + metI + metQ (relation type not given).
Urea is linked to amiC (relation type not given).
Sucrose/Maltose/alpha,alpha-Trehalose is linked to the complex of aglE2 + msiK + aglG2 + aglF2 (relation type not given).
Oligopeptide is linked to the complex of KSE_48190 [oppF]/KSE_48240 [oppF] + KSE_48180 [oppD]/KSE_48230 [oppD] + KSE_48170 [oppC]/KSE_48220 [oppC] + KSE_48160 [oppB]/KSE_48210 [oppB] + KSE_48150 [oppA]/KSE_48200 [oppA] (relation type not given).
N-Acetyl-D-glucosamine is linked to the complex of ngcG + ngcF + ngcE (relation type not given).
Glutathione is linked to the complex of KSE_06350 [gsiA] + KSE_06360 [gsiD] + KSE_06370 [gsiC] + KSE_06380 [gsiB]/KSE_48300 [gsiB] (relation type not given).
Cellobiose is linked to the complex of msiK + cebG3/cebG1/cebG2 + cebF3/cebF1/cebF2 + cebE3/cebE1/cebE2 (relation type not given).
alpha-1,5-L-Arabinobiose/alpha-1,5-L-Arabinotriose/alpha-1,5-L-Arabinotetraose is linked to msiK (relation type not given).
Chitobiose is linked to the complex of dasC/KSE_01610 [dasC]/KSE_19020 [dasC] + dasB/KSE_01620 [dasB]/KSE_19010 [dasB] + dasA2 group (dasA2, dasA1, KSE_01630 [dasA], KSE_19000 [dasA]) + msiK (relation type not given).
Xylobiose is linked to the complex of bxlB + bxlC + bxlD (relation type not given).
Coelichelin/Fe-enterobactin is linked to the complex of KSE_35420 [desE]/KSE_12650 [fagD] + fepD1/fepD2 + fepC1/fepC2 + fepG1/fepG2 (relation type not given).
D-Glucose/D-Mannose is linked to the complex of msiK + KSE_45340 [gtsA] (relation type not given).
Adenosine/Inosine/Uridine is linked to the complex of KSE_30320 [bmpA] + KSE_30290 [nupC] + KSE_30310 [nupA] + KSE_30300 [nupB] (relation type not given).
Zinc cation is linked to the complex of KSE_25410 [znuC] + KSE_25420 [znuB] + KSE_25400 [znuA] (relation type not given).
D-Xylose is linked to the complex of xylG1/xylG2 + xylH1/xylH2 + xylF1/xylF2/KSE_61560 [xylF] (relation type not given).
AI-2/D-Ribose/D-Xylose is linked to the complex of KSE_13640 [rbsA] + KSE_13650 [rbsC] + KSE_13630 [rbsB] (relation type not given).
D-Galactofuranose is linked to the complex of KSE_74110 [ytfQ] + KSE_74120 [ytfR] + KSE_74130 [ytfT]/KSE_74140 [ytfT] (relation type not given).
Biotin is linked to KSE_26350 [bioY] (relation type not given).
Biotin is linked to the complex of KSE_24240 [ecfT] + KSE_26350 [bioY] (relation type not given).

Genes:
tauA (KSE_13160): putative taurine ABC transporter substrate-binding protein [K15551]
tauC (KSE_13170): putative taurine ABC transporter permease protein [K15552]
tauB (KSE_13150): putative taurine ABC transporter ATP-binding protein [K10831; EC 7.6.2.7]
KSE_06010: putative ABC transporter substrate-binding protein [K15553]
ssuA3 (KSE_19830): putative aliphatic sulfonate ABC transporter substrate-binding protein [K15553]
KSE_33150: putative ABC transporter substrate-binding protein [K15553]
ssuA1 (KSE_45060): putative aliphatic sulfonate ABC transporter substrate-binding protein [K15553]
KSE_62880: putative aliphatic sulfonate ABC transporter substrate-binding protein [K15553]
ssuA2 (KSE_62910): putative aliphatic sulfonate ABC transporter substrate-binding protein [K15553]
KSE_06000: putative ABC transporter permease protein [K15554]
ssuC3 (KSE_19810): putative aliphatic sulfonate ABC transporter permease protein [K15554]
KSE_33160: putative ABC transporter permease protein [K15554]
ssuC1 (KSE_45070): putative aliphatic sulfonate ABC transporter permease protein [K15554]
ssuC2 (KSE_62890): putative aliphatic sulfonate ABC transporter permease protein [K15554]
KSE_05990: putative ABC transporter ATP-binding protein [K15555; EC 7.6.2.14]
ssuB3 (KSE_19820): putative aliphatic sulfonate ABC transporter ATP-binding protein [K15555; EC 7.6.2.14]
KSE_33170: putative ABC transporter ATP-binding protein [K15555; EC 7.6.2.14]
ssuB1 (KSE_45080): putative aliphatic sulfonate ABC transporter ATP-binding protein [K15555; EC 7.6.2.14]
ssuB2 (KSE_62900): putative aliphatic sulfonate ABC transporter ATP-binding protein [K15555; EC 7.6.2.14]
modA (KSE_62350): putative molybdate ABC transporter substrate-binding protein [K02020]
KSE_75200: hypothetical protein [K02020]
modB (KSE_62340): putative molybdate ABC transporter permease protein [K02018]
modC (KSE_62330): putative molybdate ABC transporter ATP-binding protein [K02017; EC 7.3.2.5]
KSE_61920: putative osmoprotectant ABC transporter substrate-binding protein [K05845]
KSE_61930: putative osmoprotectant ABC transporter permease protein [K05846]
KSE_61940: putative osmoprotectant ABC transporter permease protein [K05846]
KSE_61950: putative osmoprotectant ABC transporter ATP-binding protein [K05847; EC 7.6.2.9]
msiK (KSE_34400): putative multiple sugar ABC transporter ATP-binding protein [K10112; EC 7.5.2.-]
malE (KSE_17240): putative maltose-binding protein [K15770]
malF (KSE_17230): putative maltose permease [K15771]
malG (KSE_17220): putative maltose permease [K15772]
KSE_73860: putative sugar ABC transporter substrate-binding protein [K10117]
KSE_73850: putative sugar ABC transporter permease protein [K10118]
KSE_73840: putative sugar ABC transporter permease protein [K10119]
araN (KSE_06260): putative L-arabinose ABC transporter substrate-binding protein [K10188]
araP (KSE_06250): putative L-arabinose ABC transporter permease protein [K10189]
araQ (KSE_06240): putative L-arabinose ABC transporter permease protein [K10190]
aglE2 (KSE_53910): putative alpha-glucoside ABC transporter substrate-binding protein [K10232]
aglF2 (KSE_53920): putative alpha-glucoside ABC transporter permease protein [K10233]
aglG2 (KSE_53930): putative alpha-glucoside ABC transporter permease protein [K10234]
ngcE (KSE_26410): putative chitobiose ABC transporter substrate-binding protein [K10200]
ngcF (KSE_26400): putative chitobiose ABC transporter permease protein [K10201]
ngcG (KSE_26390): putative chitobiose ABC transporter permease protein [K10202]
cebE3 (KSE_02330): putative cellobiose ABC transporter substrate-binding protein [K10240]
cebE1 (KSE_26970): putative cellobiose ABC transporter substrate-binding protein [K10240]
cebE2 (KSE_57730): putative cellobiose ABC transporter substrate-binding protein [K10240]
cebF3 (KSE_02340): putative cellobiose ABC transporter permease protein [K10241]
cebF1 (KSE_26980): putative cellobiose ABC transporter permease protein [K10241]
cebF2 (KSE_57740): putative cellobiose ABC transporter permease protein [K10241]
cebG3 (KSE_02350): putative cellobiose ABC transporter permease protein [K10242]
cebG1 (KSE_26990): putative cellobiose ABC transporter permease protein [K10242]
cebG2 (KSE_57750): putative cellobiose ABC transporter permease protein [K10242]
KSE_01630: putative sugar ABC transporter solute-binding protein [K17329]
KSE_19000: putative sugar ABC transporter solute-binding protein [K17329]
dasA2 (KSE_49380): putative chitobiose ABC transporter solute-binding protein [K17329]
dasA1 (KSE_49390): putative chitobiose ABC transporter solute-binding protein [K17329]
KSE_01620: putative sugar ABC transporter permease protein [K17330]
KSE_19010: putative sugar ABC transporter permease protein [K17330]
dasB (KSE_49370): putative chitobiose ABC transporter permease protein [K17330]
KSE_01610: putative sugar ABC transporter permease protein [K17331]
KSE_19020: putative sugar ABC transporter permease protein [K17331]
dasC (KSE_49360): putative chitobiose ABC transporter permease protein [K17331]
bxlD (KSE_59560): putative beta-xyloside ABC transporter substrate-binding protein [K17326]
bxlC (KSE_59570): putative beta-xyloside ABC transporter permease protein [K17327]
bxlB (KSE_59580): putative beta-xyloside ABC transporter permease protein [K17328]
KSE_30320: putative ABC transporter substrate-binding protein [K07335]
KSE_30300: putative ABC transporter permease protein [K23535]
KSE_30290: putative ABC transporter permease protein [K23536]
KSE_30310: putative ABC transporter ATP-binding protein [K23537]
KSE_45340: putative ABC transporter substrate-binding protein [K17315]
KSE_13630: putative sugar ABC transporter substrate-binding protein [K10439]
KSE_13650: putative sugar ABC transporter permease protein [K10440]
KSE_13640: putative sugar ABC transporter ATP-binding protein [K10441; EC 7.5.2.7]
KSE_74110: putative sugar ABC transporter substrate-binding protein [K23508]
KSE_74130: putative sugar ABC transporter permease protein [K23509]
KSE_74140: putative sugar ABC transporter permease protein [K23509]
KSE_74120: putative sugar ABC transporter ATP-binding protein [K10820; EC 7.5.2.9]
xylF1 (KSE_55000): putative xylose ABC transporter substrate-binding protein [K10543]
KSE_61560: putative ABC transporter substrate-binding protein [K10543]
xylF2 (KSE_73890): putative xylose ABC transporter substrate-binding protein [K10543]
xylH1 (KSE_55020): putative xylose ABC transporter permease protein [K10544]
xylH2 (KSE_73910): putative xylose ABC transporter permease protein [K10544]
xylG1 (KSE_55010): putative xylose ABC transporter ATP-binding protein [K10545; EC 7.5.2.10]
xylG2 (KSE_73900): putative xylose ABC transporter ATP-binding protein [K10545; EC 7.5.2.10]
KSE_10390: putative phosphate ABC transporter substrate-binding protein [K02040]
pstS (KSE_43400): putative phosphate ABC transporter substrate-binding protein [K02040]
KSE_10410: putative phosphate ABC transporter permease protein [K02037]
pstC (KSE_43410): putative phosphate ABC transporter permease protein [K02037]
KSE_10400: putative phosphate ABC transporter permease protein [K02038]
pstA (KSE_43420): putative phosphate ABC transporter permease protein [K02038]
KSE_10370: putative phosphate ABC transporter ATP-binding protein [K02036; EC 7.3.2.1]
pstB (KSE_43430): putative phosphate ABC transporter ATP-binding protein [K02036; EC 7.3.2.1]
gluB1 (KSE_17430): putative glutamate ABC transporter substrate-binding protein [K10005]
gluB2 (KSE_53650): putative glutamate ABC transporter substrate-binding protein [K10005]
KSE_66290: putative ABC transporter substrate-binding protein [K10005]
gluC1 (KSE_17420): putative glutamate ABC transporter permease protein [K10006]
gluC2 (KSE_53640): putative glutamate ABC transporter permease protein [K10006]
gluD1 (KSE_17410): putative glutamate ABC transporter permease protein [K10007]
gluD2 (KSE_53630): putative glutamate ABC transporter permease protein [K10007]
gluA1 (KSE_17440): putative glutamate ABC transporter ATP-binding protein [K10008; EC 7.4.2.1]
gluA2 (KSE_53660): putative glutamate ABC transporter ATP-binding protein [K10008; EC 7.4.2.1]
KSE_20280: putative branched-chain amino acid ABC transporter substrate-binding protein [K01999]
KSE_44830: hypothetical protein [K01999]
livH (KSE_20290): putative branched-chain amino acid ABC transporter permease protein [K01997]
livM (KSE_20300): putative branched-chain amino acid ABC transporter permease protein [K01998]
livG (KSE_20310): putative branched-chain amino acid ABC transporter ATP-binding protein [K01995]
livF (KSE_20320): putative branched-chain amino acid ABC transporter ATP-binding protein [K01996]
metQ (KSE_14800): putative methionine ABC transporter substrate-binding protein [K02073]
metI (KSE_14810): putative methionine ABC transporter permease protein [K02072]
metN (KSE_14820): putative methionine ABC transporter ATP-binding protein [K02071]
amiC (KSE_06090): putative acetamidase regulator [K11959]
KSE_48150: putative peptide ABC transporter substrate-binding protein [K15580]
KSE_48200: putative peptide ABC transporter substrate-binding protein [K15580]
KSE_48160: putative peptide ABC transporter permease protein [K15581]
KSE_48210: putative peptide ABC transporter permease protein [K15581]
KSE_48170: putative peptide ABC transporter permease protein [K15582]
KSE_48220: putative peptide ABC transporter permease protein [K15582]
KSE_48180: putative peptide ABC transporter ATP-binding protein [K15583]
KSE_48230: putative peptide ABC transporter ATP-binding protein [K15583]
KSE_48190: putative peptide ABC transporter ATP-binding protein [K10823]
KSE_48240: putative peptide ABC transporter ATP-binding protein [K10823]
KSE_06380: putative peptide ABC transporter substrate-binding protein [K13889]
KSE_48300: putative ABC transporter substrate-binding protein [K13889]
KSE_06370: putative peptide ABC transporter permease protein [K13890]
KSE_06360: putative peptide ABC transporter permease protein [K13891]
KSE_06350: putative peptide ABC transporter ATP-binding protein [K13892]
KSE_35420: putative iron-siderophore ABC transporter substrate-binding protein [K25287]
KSE_12650: putative iron-siderophore ABC transporter substrate-binding protein [K25286]
fepD1 (KSE_12620): putative iron-siderophore ABC transporter permease protein [K23186]
fepD2 (KSE_35410): putative iron-siderophore ABC transporter permease protein [K23186]
fepG1 (KSE_12630): putative iron-siderophore ABC transporter permease protein [K23187]
fepG2 (KSE_35400): putative iron-siderophore ABC transporter permease protein [K23187]
fepC1 (KSE_12640): putative iron-siderophore ABC transporter ATP-binding protein [K23188; EC 7.2.2.17, 7.2.2.-]
fepC2 (KSE_35390): putative iron-siderophore ABC transporter ATP-binding protein [K23188; EC 7.2.2.17, 7.2.2.-]
KSE_25400: putative metal ABC transporter substrate-binding protein [K09815]
KSE_25420: putative metal ABC transporter permease protein [K09816]
KSE_25410: putative metal ABC transporter ATP-binding protein [K09817; EC 7.2.2.20]
KSE_26350: putative BioY protein [K03523]
KSE_24240: putative ABC transporter permease protein [K16785]
rfbA1 (KSE_17650): putative polysaccharide ABC transporter permease protein [K09692]
rfbB1 (KSE_17640): putative polysaccharide ABC transporter ATP-binding protein [K09693; EC 7.5.2.4]
KSE_11660: putative membrane protein [K09813]
KSE_66860: putative membrane protein [K09813]
KSE_11650: putative ABC transporter ATP-binding protein [K09814; EC 7.6.2.-]
KSE_66850: putative ABC transporter ATP-binding protein [K09814; EC 7.6.2.-]
KSE_23540: putative multidrug ABC transporter permease protein [K18233]
KSE_23530: putative multidrug ABC transporter ATP-binding protein [K18232]
ftsX (KSE_28870): putative cell division protein FtsX [K09811]
ftsE (KSE_28880): putative cell division ATP-binding protein [K09812]
KSE_25770: putative multidrug ABC transporter ATP-binding and permease protein [K18887]
KSE_25780: putative multidrug ABC transporter ATP-binding and permease protein [K18888]
cydCD (KSE_40240): putative cysteine ABC transporter ATP-binding and permease protein [K16014]
KSE_10780: putative ABC transporter ATP-binding protein [K18230]

Compounds on the reference map, across all species:
Orthophosphate; L-Glutamate; D-Glucose; Heme; Manganese; Glycine; Zinc cation; L-Alanine; L-Lysine; L-Aspartate; Glutathione; Sulfate; L-Arginine; L-Glutamine; L-Serine; Copper; L-Ornithine; L-Phenylalanine; Urea; Nitrite; Sucrose; sn-Glycerol 3-phosphate; D-Fructose; Oligopeptide; Dipeptide; Choline; Glycerol; Biotin; D-Ribose; L-Leucine; Putrescine; L-Histidine; myo-Inositol; N-Acetyl-D-glucosamine; L-Proline; L-Amino acid; D-Mannose; Cobalt ion; D-Xylose; L-Valine; Cellobiose; L-Threonine; Maltose; Adenosine; Lactose; Nitrate; Taurine; Riboflavin; L-Arabinose; HCO3-; Nickel; Inosine; Uridine; Spermidine; Thiosulfate; Deoxyguanosine; D-Galacturonate; Lipopolysaccharide; Thiamine; Xylitol; Guanosine; Mannitol; L-Isoleucine; 5-Aminolevulinate; Pectate; Cytidine; Carnitine; L-Cystine; Raffinose; Erythritol; Deoxyuridine; Deoxyadenosine; Betaine; D-Sorbitol; D-Methionine; Phospholipid; Deoxycytidine; Choline sulfate; Cyclomaltodextrin; alpha,alpha-Trehalose; Orthophosphoric monoester; Hydroxyproline; Inositol 1-phosphate; 4-Trimethylammoniobutanoate; 4-Amino-5-hydroxymethyl-2-methylpyrimidine; Sodium cation; Cyanate; D-Allose; Phthalate; Xylobiose; Bacitracin; Chitobiose; Nopaline; D-Rhamnose; Xanthosine; Lipoprotein; Maltotriose; Maltodextrin; Oleandomycin; Isomaltotriose; Digalacturonate; 2-Aminoethylphosphonate; Galactose oligosaccharide; Methyl beta-D-galactoside; (E)-4-(Trimethylammonio)but-2-enoate; Octopine; Ciprofloxacin; Melibiose; Deoxyinosine; Vitamin B12; Fe(III)hydroxamate; Fe(III)dicitrate; Fe-enterobactin; Molybdate; Norfloxacin; Capsular polysaccharide; Lipo-oligosaccharide; Teichoic acid; Hemine; Sparfloxacin; Moxifloxacin; Polymyxin B; Colistin sulfate; Fe2+; Fe3+; Alkanesulfonate; Coelichelin; AI-2; Mannopine; Nickel(2+); N-Formyl-4-amino-5-aminomethyl-2-methylpyrimidine; alpha-1,5-L-Arabinobiose; alpha-1,5-L-Arabinotriose; alpha-1,5-L-Arabinotetraose; Aldotetraouronic acid; Tungstate; D-Galactofuranose; S-Methyl-L-cysteine; Maltotetraose
